Menaquinone biosynthesis in Larkinella humicola

Class: Quinol/quinone metabolism. Proteins placed by automatic annotation (unreviewed entries).

Sub-pathway: menaquinol from 1,4-dihydroxy-2-naphthoate
Step 1 of 2: 1,4-dihydroxy-2-naphthoate polyprenyltransferase (EC 2.5.1.74). Genes: menA (F0P93_10795, A0A5N1JJU2)
  an all-trans-polyprenyl diphosphate + 1,4-dihydroxy-2-naphthoate + H(+) = a 2-demethylmenaquinol + CO2 + diphosphate [RHEA:26478]
Step 2 of 2: demethylmenaquinone methyltransferase (EC 2.1.1.163). Genes: ubiE (F0P93_19060, A0A5N1JE22)
  a 2-demethylmenaquinol + S-adenosyl-L-methionine = a menaquinol + S-adenosyl-L-homocysteine + H(+) [RHEA:42640]

Not placed at a step:
Member: 2-succinyl-5-enolpyruvyl-6-hydroxy-3-cyclohexene-1-carboxylic-acid synthase (EC 2.2.1.9). Genes: menD (F0P93_02235, A0A5N1JJG5)
  isochorismate + 2-oxoglutarate + H(+) = 5-enolpyruvoyl-6-hydroxy-2-succinyl-cyclohex-3-ene-1-carboxylate + CO2 [RHEA:25593]
Member: 1,4-dihydroxy-2-naphthoyl-CoA synthase (EC 4.1.3.36). Genes: menB (F0P93_02935, A0A5N1JLH1)
  2-succinylbenzoyl-CoA + H(+) = 1,4-dihydroxy-2-naphthoyl-CoA + H2O [RHEA:26562]
